Organism: Halothiobacillus diazotrophicus. Proteins placed by automatic annotation (unreviewed entries).

Sub-pathway: precorrin-2 from uroporphyrinogen III
Step 1 of 1: uroporphyrinogen-III C-methyltransferase (EC 2.1.1.107); precorrin-2 dehydrogenase (EC 1.3.1.76); sirohydrochlorin ferrochelatase (EC 4.99.1.4). Genes: cysG (A9404_00165, A0A191ZDR0)
  uroporphyrinogen III + 2 S-adenosyl-L-methionine = precorrin-2 + 2 S-adenosyl-L-homocysteine + H(+) [RHEA:32459]
  precorrin-2 + NAD(+) = sirohydrochlorin + NADH + 2 H(+) [RHEA:15613]
  siroheme + 2 H(+) = sirohydrochlorin + Fe(2+) [RHEA:24360]

Pathway: siroheme biosynthesis (porphyrin-containing compound metabolism) in Halothiobacillus diazotrophicus.
